# Protein modification > lipidation > Cys-linked S-acylation > group-A protein S-acyltransferase activities

Organism: Lotus japonicus
Source: MapMan bin assignment (MapMan store resource 543)

Protein modification > lipidation > Cys-linked S-acylation > group-A protein S-acyltransferase activities > protein S-acyltransferase (PAT1-9) (8):
lotjagi1g1v0655100, lotjagi1g1v0629000, lotjagi2g1v0127100, lotjagi4g1v0419700, lotjagi3g1v0188800, lotjagi1g1v0655000, lotjagi2g1v0103100, lotjagi5g1v0289000

Identifier: 18.3.3.1
Parent bin: Protein modification > lipidation > Cys-linked S-acylation
Child terms with annotated genes: Protein modification > lipidation > Cys-linked S-acylation > group-A protein S-acyltransferase activities > protein S-acyltransferase (PAT1-9) (8)
